A KEGG organism pathway
Organism: Flavobacterium album (Prokaryotes > Bacteria > Bacteroidota > Flavobacterium)
Genes are placed on KEGG's reference pathway by orthology. The organism may not use every step.

Interactions and regulation (reference wiring, genes placed by orthology)
  beta-Lactam antibiotics inhibits HYN59_04925 [mrcA]/HYN59_13690 [mrcA], mrdA, HYN59_01935 [ftsI] and the complex of HYN59_07835 [acrB] + HYN59_02415 [acrA] group (HYN59_02415 [acrA], HYN59_02910 [acrA], HYN59_03785 [acrA], HYN59_07830 [acrA]) + HYN59_02010 [tolC] group (HYN59_02010 [tolC], HYN59_02905 [tolC], HYN59_05875 [tolC], HYN59_07840 [tolC], HYN59_10000 [tolC], HYN59_15135 [tolC], HYN59_02425 [oprM], HYN59_03775 [oprM]).
  beta-Lactam antibiotics activates HYN59_02300 [blaR1]/HYN59_02305 [blaR1]/HYN59_11450 [blaR1].
  HYN59_02300 [blaR1]/HYN59_02305 [blaR1]/HYN59_11450 [blaR1] inhibits HYN59_02295 [blaI]/HYN59_11455 [blaI].

Genes
  HYN59_02300: hypothetical protein [K02172]
  HYN59_02305: hypothetical protein [K02172]
  HYN59_11450: peptidase M56 [K02172]
  HYN59_02295: penicillinase repressor [K02171]
  HYN59_11455: transcriptional regulator [K02171]
  HYN59_02415: efflux RND transporter periplasmic adaptor subunit [K03585]
  HYN59_02910: efflux transporter periplasmic adaptor subunit [K03585]
  HYN59_03785: efflux RND transporter periplasmic adaptor subunit [K03585]
  HYN59_07830: efflux transporter periplasmic adaptor subunit [K03585]
  HYN59_07835: acriflavin resistance protein [K18138]
  HYN59_02425: RND transporter [K18139]
  HYN59_03775: hypothetical protein [K18139]
  HYN59_02010: transporter [K12340]
  HYN59_02905: transporter [K12340]
  HYN59_05875: hypothetical protein [K12340]
  HYN59_07840: transporter [K12340]
  HYN59_10000: TolC family protein [K12340]
  HYN59_15135: hypothetical protein [K12340]
  HYN59_04925: penicillin-binding protein [K05366; EC 2.4.99.28, 3.4.16.4]
  HYN59_13690: penicillin-binding protein 1A [K05366; EC 2.4.99.28, 3.4.16.4]
  mrdA (HYN59_07425): penicillin-binding protein 2 [K05515; EC 3.4.16.4]
  HYN59_01935: penicillin-binding protein [K03587; EC 3.4.16.4]

This pathway is beta-Lactam resistance - Flavobacterium album.
KEGG pathway falb01501
Class: Human Diseases > Drug resistance: antimicrobial

The beta-lactam antibiotics are the most widely used group of antibiotics, which exert their effect by interfering with the structural crosslinking of peptidoglycans in bacterial cell walls. Over the past decades, a rapid increase in the number of beta-lactam-resistant clinical isolates is observed. Bacterial resistance to beta-lactam antibiotics can be achieved by any of the following strategies: producing inactivating enzymes called beta-lactamases, altering the beta-lactam targets of penicillin-binding proteins (PBPs), reducing transport of beta-lactams into the periplasmic space via changes in porins, and using the mechanisms for exclusion of beta-lactams by way of efflux pumps. Resistance may result from intrinsic properties of organisms, through gene mutations, and through plasmid- and transposon-specified genes.
